Organism: Pan troglodytes

Receptors in cell-cell communication lists:
GNRHR: listed by ConnectomeDB2025; inferred from the human pair; PMID 17942747, 19638591

Ligand: GNRH2P